Organism: Arsukibacterium tuosuense. Proteins placed by automatic annotation (unreviewed entries).

Sub-pathway: L-glutamate from L-proline
Step 2 of 2: L-glutamate gamma-semialdehyde dehydrogenase (EC 1.2.1.88); proline dehydrogenase (EC 1.5.5.2). Genes: SAMN06297280_2486 (A0A285J1Z6)
  L-glutamate 5-semialdehyde + NAD(+) + H2O = L-glutamate + NADH + 2 H(+) [RHEA:30235]
  L-proline + a quinone = (S)-1-pyrroline-5-carboxylate + a quinol + H(+) [RHEA:23784]

Pathway: L-proline degradation into L-glutamate (amino-acid degradation) in Arsukibacterium tuosuense.
